Organism: Oryza sativa Kitaake
Source: MapMan bin assignment (PLAZA 5.0)

2-keto acid transporter (5):
OsKitaake01g259400, OsKitaake02g168100, OsKitaake04g102300, OsKitaake09g168400, OsKitaake12g051100

Small transporter (1):
OsKitaake02g194300

MapMan bin: Solute transport > carrier-mediated transport > BART superfamily > BASS family
Identifier: 24.2.5.1
Parent bin: Solute transport > carrier-mediated transport > BART superfamily
Child terms with annotated genes: Solute transport > carrier-mediated transport > BART superfamily > BASS family > 2-keto acid transporter (BAT) (5); Solute transport > carrier-mediated transport > BART superfamily > BASS family > small solute transporter (BASS) (1)
